A KEGG organism pathway
Organism: Enterococcus faecium Aus0085 (Prokaryotes > Bacteria > Bacilli > Enterococcus)
The steps and any description are KEGG's general ones. This genome's genes are matched to them by orthology.

[Reaction sequence 1]
(1) alpha-D-Glucose => alpha-D-Glucose 6-phosphate. ATP + alpha-D-Glucose <=> ADP + alpha-D-Glucose 6-phosphate (R01786, EC 2.7.1.2). Catalysed by glucokinase: EFAU085_01775.
(2) alpha-D-Glucose 6-phosphate <=> D-Fructose 6-phosphate (R13199, EC 5.3.1.9). Catalysed by glucose-6-phosphate isomerase: pgi (EFAU085_01806).
(3) D-Fructose 6-phosphate => D-Fructose 1,6-bisphosphate. ATP + D-Fructose 6-phosphate <=> ADP + D-Fructose 1,6-bisphosphate (R00756, EC 2.7.1.11). Catalysed by 6-phosphofructokinase 1: pfkA (EFAU085_01044).
(4) D-Fructose 1,6-bisphosphate <=> Glycerone phosphate + D-Glyceraldehyde 3-phosphate (R01068, EC 4.1.2.13). Catalysed by fructose-bisphosphate aldolase, class II: EFAU085_00294, fba (EFAU085_00643), EFAU085_00649.
(5) Glycerone phosphate <=> D-Glyceraldehyde 3-phosphate. D-Glyceraldehyde 3-phosphate <=> Glycerone phosphate (R01015, EC 5.3.1.1). Catalysed by triosephosphate isomerase (TIM): tpiA (EFAU085_02100).
(6) D-Glyceraldehyde 3-phosphate <=> 3-Phospho-D-glyceroyl phosphate. D-Glyceraldehyde 3-phosphate + Orthophosphate + NAD+ <=> 3-Phospho-D-glyceroyl phosphate + NADH + H+ (R01061, EC 1.2.1.12). Catalysed by glyceraldehyde 3-phosphate dehydrogenase (phosphorylating): EFAU085_01325, EFAU085_02102.
(7) 3-Phospho-D-glyceroyl phosphate <=> 3-Phospho-D-glycerate. ATP + 3-Phospho-D-glycerate <=> ADP + 3-Phospho-D-glyceroyl phosphate (R01512, EC 2.7.2.3). Catalysed by phosphoglycerate kinase: pgk (EFAU085_02101).
(8) 3-Phospho-D-glycerate <=> 2-Phospho-D-glycerate. 2-Phospho-D-glycerate <=> 3-Phospho-D-glycerate (R01518, EC 5.4.2.11). Catalysed by 2,3-bisphosphoglycerate-dependent phosphoglycerate mutase: EFAU085_00050, EFAU085_01647.
(9) 2-Phospho-D-glycerate <=> Phosphoenolpyruvate. 2-Phospho-D-glycerate <=> Phosphoenolpyruvate + H2O (R00658, EC 4.2.1.11). Catalysed by enolase 1/2/3: eno (EFAU085_02099).
(10) Phosphoenolpyruvate => Pyruvate. ATP + Pyruvate <=> ADP + Phosphoenolpyruvate (R00200, EC 2.7.1.40). Catalysed by pyruvate kinase: EFAU085_01045.

[Reaction sequence 2]
(1) Oxaloacetate => Phosphoenolpyruvate. ATP + Oxaloacetate <=> ADP + Phosphoenolpyruvate + CO2 (R00341, EC 4.1.1.49). Catalysed by phosphoenolpyruvate carboxykinase (ATP): EFAU085_00435.
(2) Phosphoenolpyruvate <=> 2-Phospho-D-glycerate. Reaction R00658 (eno), as in step 9 of reaction sequence 1.
(3) 2-Phospho-D-glycerate <=> 3-Phospho-D-glycerate. Reaction R01518 (EFAU085_00050, EFAU085_01647), as in step 8 of reaction sequence 1.
(4) 3-Phospho-D-glycerate <=> 3-Phospho-D-glyceroyl phosphate. Reaction R01512 (pgk), as in step 7 of reaction sequence 1.
(5) 3-Phospho-D-glyceroyl phosphate <=> D-Glyceraldehyde 3-phosphate. Reaction R01061 (EFAU085_01325, EFAU085_02102), as in step 6 of reaction sequence 1.
(6) D-Glyceraldehyde 3-phosphate <=> Glycerone phosphate. Reaction R01015 (tpiA), as in step 5 of reaction sequence 1.
(7) Glycerone phosphate + D-Glyceraldehyde 3-phosphate <=> D-Fructose 1,6-bisphosphate. Reaction R01068 (EFAU085_00294, fba, EFAU085_00649), as in step 4 of reaction sequence 1.
(8) D-Fructose 1,6-bisphosphate => D-Fructose 6-phosphate. D-Fructose 1,6-bisphosphate + H2O <=> D-Fructose 6-phosphate + Orthophosphate (R00762, EC 3.1.3.11). Catalysed by fructose-1,6-bisphosphatase III: EFAU085_02129.

[Reaction sequence 3]
(1) Pyruvate + Thiamin diphosphate => 2-(alpha-Hydroxyethyl)thiamine diphosphate. Pyruvate + Thiamin diphosphate <=> 2-(alpha-Hydroxyethyl)thiamine diphosphate + CO2 (R00014, EC 1.2.4.1). Catalysed by pyruvate dehydrogenase E1 component subunit alpha: pdhA (EFAU085_01252); pyruvate dehydrogenase E1 component subunit beta: pdhB (EFAU085_01253).
(2) 2-(alpha-Hydroxyethyl)thiamine diphosphate + Enzyme N6-(lipoyl)lysine <=> [Dihydrolipoyllysine-residue acetyltransferase] S-acetyldihydrolipoyllysine + Thiamin diphosphate (R03270, EC 1.2.4.1). Catalysed by pyruvate dehydrogenase E1 component subunit alpha: pdhA; pyruvate dehydrogenase E1 component subunit beta: pdhB.
(3) [Dihydrolipoyllysine-residue acetyltransferase] S-acetyldihydrolipoyllysine <=> Acetyl-CoA + Enzyme N6-(dihydrolipoyl)lysine. Acetyl-CoA + Enzyme N6-(dihydrolipoyl)lysine <=> CoA + [Dihydrolipoyllysine-residue acetyltransferase] S-acetyldihydrolipoyllysine (R02569, EC 2.3.1.12). Catalysed by pyruvate dehydrogenase E2 component (dihydrolipoyllysine-residue acetyltransferase): EFAU085_01254.
* Alternative to steps 1-3: Pyruvate => Acetyl-CoA. Pyruvate + CoA + NAD+ <=> Acetyl-CoA + CO2 + NADH + H+ (R00209, EC 1.2.1.104). Catalysed by pyruvate dehydrogenase E1 component subunit alpha: pdhA; pyruvate dehydrogenase E1 component subunit beta: pdhB; dihydrolipoyl dehydrogenase: pdhD (EFAU085_01255); pyruvate dehydrogenase E2 component (dihydrolipoyllysine-residue acetyltransferase): EFAU085_01254. Alternatively: 2 Reduced ferredoxin + Acetyl-CoA + CO2 + 2 H+ <=> 2 Oxidized ferredoxin + Pyruvate + CoA (R01196, EC 1.2.7.1). Catalysed by pyruvate-ferredoxin/flavodoxin oxidoreductase: EFAU085_01697. Alternatively: Pyruvate + CoA + Oxidized flavodoxin <=> Acetyl-CoA + CO2 + Reduced flavodoxin (R10866, EC 1.2.8.1). Catalysed by pyruvate-ferredoxin/flavodoxin oxidoreductase: EFAU085_01697.
(4) Enzyme N6-(dihydrolipoyl)lysine <=> Enzyme N6-(lipoyl)lysine. Enzyme N6-(dihydrolipoyl)lysine + NAD+ <=> Enzyme N6-(lipoyl)lysine + NADH + H+ (R07618, EC 1.8.1.4). Catalysed by dihydrolipoyl dehydrogenase: pdhD.

[Further reactions]
* alpha-D-Glucose <=> beta-D-Glucose (R01602, EC 5.1.3.3). Catalysed by aldose 1-epimerase: EFAU085_00345, EFAU085_00376, EFAU085_00422.
* beta-D-Glucose => beta-D-Glucose 6-phosphate. ATP + beta-D-Glucose <=> ADP + beta-D-Glucose 6-phosphate (R01600, EC 2.7.1.2). Catalysed by glucokinase: EFAU085_01775.
* alpha-D-Glucose 6-phosphate <=> beta-D-Glucose 6-phosphate (R02739, EC 5.3.1.9). Catalysed by glucose-6-phosphate isomerase: pgi.
* alpha-D-Glucose 6-phosphate <=> beta-D-Fructose 6-phosphate (R02740, EC 5.3.1.9). Catalysed by glucose-6-phosphate isomerase: pgi.
* (S)-Lactate <=> Pyruvate. (S)-Lactate + NAD+ <=> Pyruvate + NADH + H+ (R00703, EC 1.1.1.27). Catalysed by L-lactate dehydrogenase: ldhB (EFAU085_01402), ldh1 (EFAU085_02692).
* Ethanol <=> Acetaldehyde. Ethanol + NAD+ <=> Acetaldehyde + NADH + H+ (R00754, EC 1.1.1.1). Catalysed by S-(hydroxymethyl)glutathione dehydrogenase / alcohol dehydrogenase: EFAU085_00267; acetaldehyde dehydrogenase / alcohol dehydrogenase: EFAU085_00197.
* D-Glucose 1-phosphate <=> alpha-D-Glucose 6-phosphate (R00959, EC 5.4.2.2). Catalysed by phosphoglucomutase: EFAU085_01969, EFAU085_02019.
* D-Glucose => alpha-D-Glucose 6-phosphate. Protein N(pi)-phospho-L-histidine + D-Glucose <=> Protein histidine + alpha-D-Glucose 6-phosphate (R02738, EC 2.7.1.199). Catalysed by sugar PTS system EIIA component: EFAU085_01059, EFAU085_01863.
* Salicin => Salicin 6-phosphate. Protein N(pi)-phospho-L-histidine + Salicin <=> Protein histidine + Salicin 6-phosphate (R04394, EC 2.7.1.-). Catalysed by sugar PTS system EIIA component: EFAU085_01059, EFAU085_01863.
* Salicin 6-phosphate => beta-D-Glucose 6-phosphate. Salicin 6-phosphate + H2O <=> Salicyl alcohol + beta-D-Glucose 6-phosphate (R05134, EC 3.2.1.86). Catalysed by 6-phospho-beta-glucosidase: EFAU085_02022; 6-phospho-beta-glucosidase: EFAU085_00261, EFAU085_00304, EFAU085_00307, EFAU085_00512, EFAU085_00550, EFAU085_00560, EFAU085_01087, EFAU085_02021, lacG (EFAU085_02351).
* Arbutin => Arbutin 6-phosphate. Protein N(pi)-phospho-L-histidine + Arbutin <=> Protein histidine + Arbutin 6-phosphate (R05132, EC 2.7.1.-). Catalysed by sugar PTS system EIIA component: EFAU085_01059, EFAU085_01863.
* Arbutin 6-phosphate => beta-D-Glucose 6-phosphate. Arbutin 6-phosphate + H2O <=> Hydroquinone + beta-D-Glucose 6-phosphate (R05133, EC 3.2.1.86). Catalysed by 6-phospho-beta-glucosidase: EFAU085_02022; 6-phospho-beta-glucosidase: EFAU085_00261, EFAU085_00304, EFAU085_00307, EFAU085_00512, EFAU085_00550, EFAU085_00560, EFAU085_01087, EFAU085_02021, lacG.

[Compounds on the reference map, across all species]
Pyruvate; Acetyl-CoA; D-Glucose; Acetate; Oxaloacetate; Thiamin diphosphate; Phosphoenolpyruvate; Acetaldehyde; D-Fructose 6-phosphate; D-Glucose 1-phosphate; Glycerone phosphate; D-Glyceraldehyde 3-phosphate; (S)-Lactate; 3-Phospho-D-glycerate; beta-D-Glucose; 3-Phospho-D-glyceroyl phosphate; alpha-D-Glucose; D-Fructose 1,6-bisphosphate; Ethanol; 2-Phospho-D-glycerate; alpha-D-Glucose 6-phosphate; 2,3-Bisphospho-D-glycerate; beta-D-Glucose 6-phosphate; Salicin; 2-(alpha-Hydroxyethyl)thiamine diphosphate; Arbutin; Arbutin 6-phosphate; Salicin 6-phosphate; Enzyme N6-(lipoyl)lysine; Enzyme N6-(dihydrolipoyl)lysine; [Dihydrolipoyllysine-residue acetyltransferase] S-acetyldihydrolipoyllysine

Name of this pathway: Glycolysis / Gluconeogenesis - Enterococcus faecium Aus0085
KEGG pathway efau00010
Class: Metabolism > Carbohydrate metabolism

Glycolysis is the process of converting glucose into pyruvate and generating small amounts of ATP (energy) and NADH (reducing power). It is a central pathway that produces important precursor metabolites: six-carbon compounds of glucose-6P and fructose-6P and three-carbon compounds of glycerone-P, glyceraldehyde-3P, glycerate-3P, phosphoenolpyruvate, and pyruvate. Acetyl-CoA, another important precursor metabolite, is produced by oxidative decarboxylation of pyruvate. When the enzyme genes of this pathway are examined in completely sequenced genomes, the reaction steps of three-carbon compounds from glycerone-P to pyruvate form a conserved core module, which is found in almost all organisms and which sometimes contains operon structures in bacterial genomes. Gluconeogenesis is a synthesis pathway of glucose from noncarbohydrate precursors. It is essentially a reversal of glycolysis with minor variations of alternative paths.

[Modules complete in this genome]
* Glycolysis, core module involving three-carbon compounds (M00002)
* Gluconeogenesis, oxaloacetate => fructose-6P (M00003)
* Glycolysis (Embden-Meyerhof pathway), glucose => pyruvate (M00001)
* Pyruvate oxidation, pyruvate => acetyl-CoA (M00307)

[Related pathways]
* Citrate cycle (TCA cycle); Pentose phosphate pathway; Starch and sucrose metabolism; Pyruvate metabolism; Propanoate metabolism; Carbon fixation by Calvin cycle
